One subsystem of phaeogem Ectocarpus subulatus, a genome-scale metabolic model of Ectocarpus subulatus: 21 reactions and 144 genes.

1. ALANINE--TRNA-LIGASE-RXN
   a tRNAAla + L-alanine + ATP => an L-alanyl-[tRNAAla] + diphosphate + AMP  (cytosol)
   Genes: (EsuBft510_9) or (EsuBft105_18) or (EsuBft133_15) or (EsuBft76_23) or (EsuBft127_27 and EsuBft1987_2) or (EsuBft6006_2) or (EsuBft282_3) or (EsuBft5878_2) or (EsuBft282_2)

2. arginine-tRNA ligase
   a tRNAArg + L-arginine + ATP => an L-arginyl-[tRNAArg] + diphosphate + AMP  (cytosol)
   Genes: (EsuBft255_13) or (EsuBft1826_8) or (EsuBft255_13 and EsuBft255_12) or (EsuBft255_12) or (EsuBft2660_2)

3. ASPARAGINE--TRNA-LIGASE-RXN
   tRNAAsn + L-asparagine + ATP => an L-asparaginyl-[tRNAAsn] + diphosphate + AMP  (cytosol)
   Genes: (EsuBft293_14 and EsuBft6006_2) or (EsuBft105_18) or (EsuBft293_14) or (EsuBft6006_2) or (EsuBft293_15) or (EsuBft105_19) or (EsuBft105_20)

4. ASPARTATE--TRNA-LIGASE-RXN
   tRNAasp + L-aspartate + ATP => an L-aspartyl-[tRNAasp] + diphosphate + AMP  (cytosol)
   Genes: (EsuBft197_11) or (EsuBft1029_8) or (EsuBft228_12) or (EsuBft1080_3) or (EsuBft844_5 and EsuBft3168_2)

5. CYSTEINE--TRNA-LIGASE-RXN
   a tRNACys + L-cysteine + ATP => an L-cysteinyl-[tRNACys] + diphosphate + AMP  (cytosol)
   Genes: (EsuBft346_4) or (EsuBft608_7) or (EsuBft205_3) or (EsuBft1553_4) or (EsuBft1838_4) or (EsuBft1163_10) or (EsuBft507_7) or (EsuBft1838_3) or (EsuBft1093_4) or (EsuBft228_6) or (EsuBft1838_4 and EsuBft1838_3)

6. Glutamate--tRNA ligase
   a tRNAglu + L-glutamate + ATP => AMP + an L-glutamyl-[tRNAGlu] + diphosphate  (cytosol)
   Genes: (EsuBft487_10) or (EsuBft1838_4 and EsuBft1838_3) or (EsuBft639_7) or (EsuBft45_37) or (EsuBft1606_6) or (EsuBft1910_3) or (EsuBft1838_3) or (EsuBft105_21) or (EsuBft1838_4) or (EsuBft301_5) or (EsuBft243_10) or (EsuBft1572_2) or (EsuBft1910_4) or (EsuBft3213_2) or (EsuBft1910_6) or (EsuBft301_4) or (EsuBft1910_5) or (EsuBft301_6)

7. GlnRS
   a tRNAGln + L-glutamine + ATP => an L-glutaminyl-[tRNAGln] + diphosphate + AMP  (cytosol)
   Genes: (EsuBft573_9 and EsuBft573_11 and EsuBft909_7 and EsuBft44_7) or (EsuBft1910_3) or (EsuBft1838_3) or (EsuBft1838_4 and EsuBft1838_3) or (EsuBft1838_4) or (EsuBft44_7) or (EsuBft573_11) or (EsuBft754_7) or (EsuBft909_7) or (EsuBft1553_4) or (EsuBft487_10) or (EsuBft573_9)

8. GLYCINE--TRNA-LIGASE-RXN
   a tRNAGly + glycine + ATP => a glycyl-[tRNAGly] + diphosphate + AMP  (cytosol)
   Genes: (EsuBft366_13) or (EsuBft132_7) or (EsuBft1453_3) or (EsuBft366_14) or (EsuBft1622_2) or (EsuBft534_5)

9. HISTIDINE--TRNA-LIGASE-RXN
   a tRNAHis + L-histidine + ATP => an L-histidyl-[tRNAHis] + diphosphate + AMP  (cytosol)
   Genes: (EsuBft493_4) or (EsuBft493_3)

10. ISOLEUCINE--TRNA-LIGASE-RXN
   a tRNAIle + L-isoleucine + ATP => an L-isoleucyl-[tRNAIle] + diphosphate + AMP  (cytosol)
   Genes: (EsuBft896_6) or (EsuBft32_37) or (EsuBft754_6) or (EsuBft768_9) or (EsuBft693_3) or (EsuBft32_35) or (EsuBft693_5) or (EsuBft32_35 and EsuBft32_37 and EsuBft32_36) or (EsuBft32_35 and EsuBft32_36) or (EsuBft32_36)

11. L-leucine:tRNALeu ligase (AMP-forming)
   a tRNALeu + L-leucine + ATP => an L-leucyl-[tRNALeu] + diphosphate + AMP  (cytosol)
   Genes: (EsuBft754_7) or (EsuBft205_8) or (EsuBft2856_2) or (EsuBft2856_3) or (EsuBft80_3) or (EsuBft80_2) or (EsuBft754_8)

12. lysine-tRNA ligase
   L-lysine + a tRNALys + ATP => diphosphate + AMP + an L-lysyl-[tRNALys]  (cytosol)
   Genes: (EsuBft507_7) or (EsuBft427_13) or (EsuBft558_9) or (EsuBft470_10) or (EsuBft346_4) or (EsuBft3938_2) or (EsuBft507_8) or (EsuBft507_10) or (EsuBft507_11) or (EsuBft507_9)

13. methionine-tRNA ligase
   elongator tRNAMet + ATP + L-methionine => an L-methionyl-[elongator tRNAMet] + diphosphate + AMP  (cytosol)
   Genes: (EsuBft422_5) or (EsuBft268_11) or (EsuBft1037_4) or (EsuBft2900_4 and EsuBft691_16) or (EsuBft301_4) or (EsuBft691_16) or (EsuBft1608_3) or (EsuBft2352_3) or (EsuBft46_28) or (EsuBft301_5) or (EsuBft774_4) or (EsuBft774_6) or (EsuBft691_19) or (EsuBft774_5) or (EsuBft691_18) or (EsuBft774_3) or (EsuBft691_17) or (EsuBft774_2)

14. L-phenylalanine:tRNAPhe ligase (AMP-forming)
   L-phenylalanine + ATP + a tRNAPhe => an L-phenylalanyl-[tRNAPhe] + diphosphate + AMP  (cytosol)
   Genes: (EsuBft488_8) or (EsuBft992_4) or (EsuBft1025_6) or (EsuBft2099_3) or (EsuBft488_10) or (EsuBft488_11) or (EsuBft488_9) or (EsuBft488_12) or (EsuBft1025_7)

15. L-proline:tRNAPro ligase (AMP-forming)
   a tRNAPro + L-proline + ATP => an L-prolyl-[tRNAPro] + diphosphate + AMP  (cytosol)
   Genes: (EsuBft45_37) or (EsuBft1606_6) or (EsuBft487_10) or (EsuBft639_7) or (EsuBft105_21) or (EsuBft301_4) or (EsuBft301_5) or (EsuBft243_10) or (EsuBft301_6)

16. methionine-tRNA ligase
   initiator tRNAMet + L-methionine + ATP => an L-methionyl-[initiator tRNAMet] + diphosphate + AMP  (cytosol)
   Genes: (EsuBft301_4) or (EsuBft2900_4 and EsuBft691_16) or (EsuBft1037_4) or (EsuBft422_5) or (EsuBft268_11) or (EsuBft691_16) or (EsuBft301_5) or (EsuBft46_28) or (EsuBft1608_3) or (EsuBft2352_3) or (EsuBft774_4) or (EsuBft774_3) or (EsuBft774_6) or (EsuBft774_2) or (EsuBft691_19) or (EsuBft774_5) or (EsuBft691_18) or (EsuBft691_17)

17. L-serine:tRNASer ligase (AMP-forming)
   a tRNAser + L-serine + ATP => an L-seryl-[tRNAser] + diphosphate + AMP  (cytosol)
   Genes: (EsuBft346_4) or (EsuBft507_7) or (EsuBft487_10) or (EsuBft1163_10) or (EsuBft147_19) or (EsuBft1471_3) or (EsuBft4667_2) or (EsuBft487_11)

18. threonine-tRNA ligase
   a tRNAThr + L-threonine + ATP => an L-threonyl-[tRNAThr] + diphosphate + AMP  (cytosol)
   Genes: (EsuBft486_12) or (EsuBft120_16) or (EsuBft507_7) or (EsuBft1895_2) or (EsuBft346_4) or (EsuBft729_6) or (EsuBft1163_10)

19. L-tryptophan-tRNATrp ligase (AMP-forming)
   L-tryptophan + a tRNATrp + ATP => AMP + diphosphate + an L-tryptophanyl-[tRNATrp]  (cytosol)
   Genes: (EsuBft433_6) or (EsuBft248_13) or (EsuBft1202_5) or (EsuBft409_8) or (EsuBft433_7)

20. tyrosine-tRNA ligase
   a tRNATyr + L-tyrosine + ATP => an L-tyrosyl-[tRNATyr] + diphosphate + AMP  (cytosol)
   Genes: (EsuBft346_4) or (EsuBft359_8) or (EsuBft939_12) or (EsuBft507_7) or (EsuBft1608_3) or (EsuBft1163_10) or (EsuBft2352_3) or (EsuBft92_16) or (EsuBft554_19) or (EsuBft2381_4)

21. L-valine:tRNAVal ligase (AMP-forming)
   a tRNAVal + L-valine + ATP => an L-valyl-[tRNAVal] + diphosphate + AMP  (cytosol)
   Genes: (EsuBft769_6) or (EsuBft1252_8) or (EsuBft754_7) or (EsuBft92_16) or (EsuBft133_15) or (EsuBft4481_3) or (EsuBft1354_3) or (EsuBft1163_10) or (EsuBft346_4) or (EsuBft507_7) or (EsuBft769_9 and EsuBft424_13 and EsuBft769_7 and EsuBft424_16 and EsuBft424_14 and EsuBft2520_2 and EsuBft424_15 and EsuBft769_6) or (EsuBft424_12) or (EsuBft150_2) or (EsuBft424_16) or (EsuBft769_6 and EsuBft769_7 and EsuBft769_9) or (EsuBft2520_2) or (EsuBft424_15) or (EsuBft424_13) or (EsuBft769_9) or (EsuBft4481_3 and EsuBft150_2) or (EsuBft2380_3) or (EsuBft424_11) or (EsuBft769_8) or (EsuBft424_17)

Subsystem: tRNA charging